Organism: Daucus carota
Source: MapMan bin assignment (PLAZA 5.0)

Genes assigned to this bin (2):
- DCAR_009948
- DCAR_003109

MapMan bin: RNA biosynthesis > DNA-dependent RNA polymerase (Pol) complexes > Pol IV catalytic components > subunit 2
Identifier: 15.1.4.2
Parent bin: RNA biosynthesis > DNA-dependent RNA polymerase (Pol) complexes > Pol IV catalytic components
